Organism: Panicum hallii
Source: MapMan bin assignment (PLAZA 5.0)

Genes assigned to this bin (7):
Pahal.2G268000, Pahal.3G136200, Pahal.4G089200, Pahal.5G490800, Pahal.5G491700, Pahal.8G233600, Pahal.9G442200

MapMan bin: Lipid metabolism > lipid degradation > phospholipase activities > phospholipase D activities > phospholipase D (PLD-alpha)
Identifier: 5.7.2.4.1
Parent bin: Lipid metabolism > lipid degradation > phospholipase activities > phospholipase D activities
